Pathway: RNA polymerase - Roseateles amylovorans
KEGG pathway roi03020
Organism: Roseateles amylovorans (Prokaryotes > Bacteria > Betaproteobacteria > Roseateles)
Genes are placed on KEGG's reference pathway by orthology. The organism may not use every step.
Only part of this genome's gene assignments is listed here.
Class: Genetic Information Processing > Transcription

[Genes]
* rpoA (N4261_03150): DNA-directed RNA polymerase subunit alpha [K03040; EC 2.7.7.6]
* rpoB (N4261_02975): DNA-directed RNA polymerase subunit beta [K03043; EC 2.7.7.6]
* rpoC (N4261_02980): DNA-directed RNA polymerase subunit beta' [K03046; EC 2.7.7.6]
* rpoZ (N4261_18350): DNA-directed RNA polymerase subunit omega [K03060; EC 2.7.7.6]
